NADH dehydrogenase in Halobellus ramosii DSM 26177

Genome GCF_024498335.1 (Euryarchaeota); 11 of 15 orthologous groups present.

- NuoB, NADH:ubiquinone oxidoreductase 20 kD subunit (chain B) or related Fe-S oxidoreductase (COG0377; EC 7.1.1.2): NO362_RS08590 (WP_121568381.1, 236 aa)
- NuoD, NADH:ubiquinone oxidoreductase 49 kD subunit (chain D) (COG0649; EC 7.1.1.2): NO362_RS08585 (WP_256544898.1, 556 aa)
- NuoK, NADH:ubiquinone oxidoreductase subunit 11 or 4L (chain K) (COG0713; EC 7.1.1.2): NO362_RS08560 (WP_121568376.1, 100 aa)
- NuoA, NADH:ubiquinone oxidoreductase subunit 3 (chain A) (COG0838; EC 7.1.1.2): NO362_RS08595 (WP_256544899.1, 137 aa)
- NuoJ, NADH:ubiquinone oxidoreductase subunit 6 (chain J) (COG0839; EC 7.1.1.2): NO362_RS08570 (WP_089768442.1, 86 aa)
- NuoC, NADH:ubiquinone oxidoreductase 27 kD subunit (chain C) (COG0852; EC 7.1.1.2): NO362_RS08585 (WP_256544898.1, 556 aa)
- NuoH, NADH:ubiquinone oxidoreductase subunit 1 (chain H) (COG1005; EC 7.1.1.2): NO362_RS08580 (WP_256288374.1, 352 aa)
- NuoN, NADH:ubiquinone oxidoreductase subunit 2 (chain N) (COG1007; EC 7.1.1.2): NO362_RS08545 (WP_256544896.1, 503 aa)
- NuoM, NADH:ubiquinone oxidoreductase subunit 4 (chain M) (COG1008; EC 7.1.1.2): NO362_RS08550 (WP_121568374.1, 508 aa)
- NuoL, Membrane H+-translocase/NADH:ubiquinone oxidoreductase subunit 5 (chain L)/Multisubunit Na+/H+ antiporter, MnhA subunit (COG1009; EC 7.1.1.2): NO362_RS00325 (WP_256545697.1, 497 aa), NO362_RS08555 (WP_256288372.1, 672 aa)
- NuoI, Formate hydrogenlyase subunit 6/NADH:ubiquinone oxidoreductase 23 kD subunit (chain I) (COG1143; EC 7.1.1.2): NO362_RS08575 (WP_121568378.1, 153 aa)
Not found in this genome: NuoG (COG1034), NuoF (COG1894), NuoE (COG1905), NDUFA12 (COG3761)
